Cell cycle organisation > organellar DNA replication > DNA recombination > recombination mediator (RAD52)
Cenchrus purpureus, MapMan bin assignment (PLAZA 5.0)

Identifier: 13.5.7.2
Parent bin: Cell cycle organisation > organellar DNA replication > DNA recombination

Genes assigned to this bin (7):
GWHGAORA007593 GWHGAORA020590 GWHGAORA030727 GWHGAORA045587 GWHGAORA045641 GWHGAORA048228 GWHGAORA050224
